# Selenocompound metabolism - Phoxinus phoxinus (Eurasian minnow)
KEGG pathway pphx00450
Organism: Phoxinus phoxinus (Eurasian minnow)
Projected from a reference pathway through KEGG orthologs, so not all of it need apply to this organism.
Only part of this genome's gene assignments is listed here.
Class: Metabolism > Metabolism of other amino acids

Reactions
* L-Selenocysteine => L-Alanine + Hydrogen selenide. L-Selenocysteine + Reduced acceptor <=> Hydrogen selenide + L-Alanine + Acceptor (R03599, EC 4.4.1.16). Catalysed by selenocysteine lyase: scly (307006686).
* O-Phosphoseryl-tRNA(Sec) + Selenophosphoric acid => L-Selenocysteinyl-tRNA(Sec). O-Phosphoseryl-tRNA(Sec) + Selenophosphoric acid + H2O <=> L-Selenocysteinyl-tRNA(Sec) + 2 Orthophosphate (R08224, EC 2.9.1.2). Catalysed by O-phospho-L-seryl-tRNASec:L-selenocysteinyl-tRNA synthase: sepsecs (306989205).
* Se-Methyl-L-selenocysteine => Methaneselenol. Se-Methyl-L-selenocysteine + H2O <=> Pyruvate + Ammonia + Methaneselenol (R09366, EC 4.4.1.13). Catalysed by kynurenine---oxoglutarate transaminase / cysteine-S-conjugate beta-lyase / glutamine---phenylpyruvate transaminase: kyat1 (306995950), LOC307006509 (307006509).
* Se-Methyl-L-selenocysteine => Methylselenopyruvate. Se-Methyl-L-selenocysteine + 4-Methylthio-2-oxobutanoic acid <=> Methylselenopyruvate + L-Methionine (R09373, EC 2.6.1.-). Catalysed by kynurenine---oxoglutarate transaminase / cysteine-S-conjugate beta-lyase / glutamine---phenylpyruvate transaminase: kyat1, LOC307006509.
* L-Selenocystathionine => Selenohomocysteine. L-Selenocystathionine + H2O <=> Selenohomocysteine + Ammonia + Pyruvate (R04941, EC 4.4.1.13). Catalysed by kynurenine---oxoglutarate transaminase / cysteine-S-conjugate beta-lyase / glutamine---phenylpyruvate transaminase: kyat1, LOC307006509.
